Organism: Clostridium cavendishii DSM 21758. Proteins placed by automatic annotation (unreviewed entries).

Sub-pathway: formate from pyruvate
Step 1 of 1: formate C-acetyltransferase (EC 2.3.1.54). Genes: SAMN02745163_01030 (A0A1M6F431)
  formate + acetyl-CoA = pyruvate + CoA [RHEA:11844]

Pathway: pyruvate fermentation (fermentation) in Clostridium cavendishii DSM 21758.
